N-acetylneuraminate degradation in Streptococcus gallolyticus

Class: Amino-sugar metabolism. Proteins placed by automatic annotation (unreviewed entries).

Sub-pathway: D-fructose 6-phosphate from N-acetylneuraminate
Step 5 of 5: glucosamine-6-phosphate deaminase (EC 3.5.99.6). Genes: nagB (SAMN05660328_101159, A0A139QMQ3)
  alpha-D-glucosamine 6-phosphate + H2O = beta-D-fructose 6-phosphate + NH4(+) [RHEA:12172]
